Tyrosine metabolism - Natrialba magadii
KEGG pathway nmg00350
Organism: Natrialba magadii (Prokaryotes > Archaea > Methanobacteriota > Natrialba)
Projected from a reference pathway through KEGG orthologs, so not all of it need apply to this organism.
Class: Metabolism > Amino acid metabolism

[Reactions]
  L-Tyrosine <=> 3-(4-Hydroxyphenyl)pyruvate. L-Tyrosine + 2-Oxoglutarate <=> 3-(4-Hydroxyphenyl)pyruvate + L-Glutamate (R00734, EC 2.6.1.1, 2.6.1.9). Catalysed by aspartate aminotransferase: aspC2 (Nmag_0545), aspC3 (Nmag_3263); histidinol-phosphate aminotransferase: hisC (Nmag_0607).
  L-Tyrosine => Tyramine. L-Tyrosine <=> Tyramine + CO2 (R00736, EC 4.1.1.25). Catalysed by tyrosine decarboxylase / aspartate 1-decarboxylase: panD (Nmag_2599).
  Tyramine => 4-Hydroxyphenylacetaldehyde. Tyramine + H2O + Oxygen <=> 4-Hydroxyphenylacetaldehyde + Ammonia + Hydrogen peroxide (R02382, EC 1.4.3.4). Catalysed by monoamine oxidase: Nmag_2893.
  2,4-Dihydroxyhept-2-enedioate => Succinate semialdehyde. Succinate semialdehyde + Pyruvate <=> 2,4-Dihydroxyhept-2-enedioate (R01647, EC 4.1.2.52). Catalysed by 4-hydroxy-2-oxoheptanedioate aldolase: Nmag_0871, Nmag_3924.
  Succinate semialdehyde => Succinate. Succinate semialdehyde + NAD+ + H2O <=> Succinate + NADH + H+ (R00713, EC 1.2.1.16). Catalysed by succinate-semialdehyde dehydrogenase / glutarate-semialdehyde dehydrogenase: Nmag_2321, Nmag_4095.
  Succinate semialdehyde => Succinate. Succinate semialdehyde + NADP+ + H2O <=> Succinate + NADPH + H+ (R00714, EC 1.2.1.16, 1.2.1.79). Catalysed by succinate-semialdehyde dehydrogenase / glutarate-semialdehyde dehydrogenase: Nmag_2321, Nmag_4095.
  Dopamine => 3,4-Dihydroxyphenylacetaldehyde. Dopamine + H2O + Oxygen <=> 3,4-Dihydroxyphenylacetaldehyde + Ammonia + Hydrogen peroxide (R04300, EC 1.4.3.4). Catalysed by monoamine oxidase: Nmag_2893.
  3-Methoxytyramine => 3-Methoxy-4-hydroxyphenylacetaldehyde. 3-Methoxytyramine + H2O + Oxygen <=> 3-Methoxy-4-hydroxyphenylacetaldehyde + Hydrogen peroxide + Ammonia (R04890, EC 1.4.3.4). Catalysed by monoamine oxidase: Nmag_2893.
  L-Noradrenaline => 3,4-Dihydroxymandelaldehyde. L-Noradrenaline + H2O + Oxygen <=> 3,4-Dihydroxymandelaldehyde + Ammonia + Hydrogen peroxide (R02532, EC 1.4.3.4). Catalysed by monoamine oxidase: Nmag_2893.
  L-Normetanephrine => 3-Methoxy-4-hydroxyphenylglycolaldehyde. L-Normetanephrine + H2O + Oxygen <=> 3-Methoxy-4-hydroxyphenylglycolaldehyde + Ammonia + Hydrogen peroxide (R04893, EC 1.4.3.4). Catalysed by monoamine oxidase: Nmag_2893.
  L-Adrenaline => 3,4-Dihydroxymandelaldehyde. L-Adrenaline + H2O + Oxygen <=> 3,4-Dihydroxymandelaldehyde + Methylamine + Hydrogen peroxide (R02919, EC 1.4.3.4). Catalysed by monoamine oxidase: Nmag_2893.
  L-Metanephrine => 3-Methoxy-4-hydroxyphenylglycolaldehyde. L-Metanephrine + H2O + Oxygen <=> 3-Methoxy-4-hydroxyphenylglycolaldehyde + Hydrogen peroxide + Methylamine (R04894, EC 1.4.3.4). Catalysed by monoamine oxidase: Nmag_2893.
  3,4-Dihydroxyphenylethyleneglycol <=> 3,4-Dihydroxymandelaldehyde. 3,4-Dihydroxyphenylethyleneglycol + NAD+ <=> 3,4-Dihydroxymandelaldehyde + NADH + H+ (R04880, EC 1.1.1.1). Catalysed by alcohol dehydrogenase: adh1 (Nmag_0345), adh2 (Nmag_3786).
